Pathway: Pentose and glucuronate interconversions - Mycobacterium mantenii
KEGG pathway mman00040
Organism: Mycobacterium mantenii (Prokaryotes > Bacteria > Actinomycetota > Mycobacterium)
Projected from a reference pathway through KEGG orthologs, so not all of it need apply to this organism.
Class: Metabolism > Carbohydrate metabolism

## Reactions
* UDP-glucose <=> UDP-glucuronate. UDP-glucose + H2O + 2 NAD+ <=> UDP-glucuronate + 2 NADH + 2 H+ (R00286, EC 1.1.1.22). Catalysed by UDPglucose 6-dehydrogenase: udgA (MMAN_35490).
* Xylitol <=> D-Xylulose. Xylitol + NAD+ <=> D-Xylulose + NADH + H+ (R01896, EC 1.1.1.14). Catalysed by L-iditol 2-dehydrogenase: MMAN_37560.
* D-Xylulose <=> D-Xylulose 5-phosphate. ATP + D-Xylulose <=> ADP + D-Xylulose 5-phosphate (R01639, EC 2.7.1.17). Catalysed by xylulokinase: xylB_1 (MMAN_31420), xylB_2 (MMAN_35640).
* D-Glucose 1-phosphate => UDP-glucose. UTP + D-Glucose 1-phosphate <=> Diphosphate + UDP-glucose (R00289, EC 2.7.7.9). Catalysed by UTP--glucose-1-phosphate uridylyltransferase: galU (MMAN_53080).
* D-Ribulose 5-phosphate <=> D-Xylulose 5-phosphate (R01529, EC 5.1.3.1). Catalysed by ribulose-phosphate 3-epimerase: rpe (MMAN_06330).
* D-Ribulose 1-phosphate <=> Glycerone phosphate + Glycolaldehyde (R12696, EC 4.1.2.17). Catalysed by L-fuculose-phosphate aldolase: MMAN_05600, fucA (MMAN_31440).
